RNA biosynthesis > RNA polymerase II-dependent transcription > RNA polymerase-II phosphorylation/dephosphorylation > CTDK-I protein kinase complex > catalytic component CDKC-1/CTK1
Anthoceros agrestis, MapMan bin assignment (PLAZA 5.0)

Identifier: 15.3.2.1.1
Parent bin: RNA biosynthesis > RNA polymerase II-dependent transcription > RNA polymerase-II phosphorylation/dephosphorylation > CTDK-I protein kinase complex

Genes assigned to this bin (1):
- AagrBONN_evm.TU.Sc2ySwM_368.1188
